Citric Acid Cycle (PW000952)

Organism: Saccharomyces cerevisiae
Category: Metabolic

Description:
The citric acid cycle, which is also known as the tricarboxylic acid cycle (TCA cycle) or the Krebs cycle, is a series of enzyme-catalyzed chemical reactions of key importance in all living cells that use oxygen as part of cellular respiration. In eukaryotes, the citric acid cycle occurs in the mitochondrial matrix. The TCA cycle begins with acetyl-CoA transferring its two-carbon acetyl group to the four-carbon acceptor compound (oxaloacetate) to form a six-carbon compound (citrate). The citrate then goes through a series of chemical transformations, losing first one, then a second carboxyl group as CO2. The carbons lost as CO2 originate from what was oxaloacetate, not directly from acetyl-CoA. The carbons donated by acetyl-CoA become part of the oxaloacetate carbon backbone after the first turn of the citric acid cycle. Loss of the acetyl-CoA-donated carbons as CO2 requires several turns of the citric acid cycle. However, because of the role of the citric acid cycle in anabolism, they may not be lost since many TCA cycle intermediates are also used as precursors for the biosynthesis of other molecules. Most of the energy made available by the oxidative steps of the cycle is transferred as energy-rich electrons to NAD+, forming NADH. For each acetyl group that enters the citric acid cycle, three molecules of NADH are produced. At the end of each cycle, the four-carbon oxaloacetate has been regenerated, and the cycle continues.

Reactions among these elements:
1. FAD => FADH; enzyme: Succinate dehydrogenase
2. Pyruvic acid + Coenzyme A + NAD => Acetyl-CoA + Carbon dioxide + NADH; enzyme: Pyruvate dehydrogenase complex (PDB1, PDX1, GLR1)
3. Acetyl-CoA + Water + Oxalacetic acid => Citric acid + Coenzyme A; enzyme: Citrate synthase, mitochondrial (CIT3)
4. Citric acid <=> cis-Aconitic acid + Water; enzyme: Aconitate hydratase, mitochondrial
5. cis-Aconitic acid + Water <=> Isocitric acid; enzyme: Aconitate hydratase, mitochondrial
6. Oxalacetic acid => Citric acid
7. Oxoglutaric acid + NAD + Coenzyme A => Succinyl-CoA + NADH + Hydrogen Ion + Carbon dioxide; enzyme: Oxoglutarate dehydrogenase complex (KGD1, LAT1, GLR1)
8. Succinyl-CoA + Phosphate + Guanosine diphosphate <=> Succinic acid + Coenzyme A + Guanosine triphosphate; enzyme: Succinyl-CoA ligase (LSC1, LSC2)
9. Adenosine triphosphate + Succinic acid + Coenzyme A <=> Adenosine diphosphate + Phosphate + Succinyl-CoA; enzyme: Succinyl-CoA ligase
10. Succinic acid + Coenzyme Q10 + FAD <=> Fumaric acid + QH2 + FADH; enzyme: Succinate dehydrogenase (FRD1, SDH2)

Proteins:
2-oxoglutarate dehydrogenase-like, mitochondrial (ogdhl, Q68EW0); Succinate dehydrogenase [ubiquinone] cytochrome b small subunit A, mitochondrial (sdhd-a, Q6AZR3); Iron-responsive element-binding protein 2 (ireb2, Q6NTP2); Succinate dehydrogenase [ubiquinone] flavoprotein subunit B, mitochondrial (sdha-b, Q801S2)

Compounds and other labels in the diagram:
(s)-malate(2-); (s)-malicacid; 4Fe-4S; Acetyl-CoA; Adenosine diphosphate; Adenosine triphosphate; Aspartate; Biotin; Carbon dioxide; cis-Aconitic acid; Citric acid; Coenzyme A; Coenzyme Q10; Electron; FAD; fadh2; Fatty acid; Fatty Acids; Fumaric acid; Gluconeogenesis; Guanosine diphosphate; Guanosine triphosphate; Hydrogen carbonate; Hydrogen Ion; hydron; Isocitric acid; L-Malic acid; Lipoamide; Magnesium; Manganese; NAD; NADH; Oxalacetic acid; Oxoglutaric acid; Phosphate; Pyruvate; Pyruvic acid; QH(2); Succinic acid; Succinyl-CoA; thiamine(1+)diphosphate(1-); Thiamine pyrophosphate; ubiquinol; Water